# Fatty acid degradation - Glaciimonas sp. PAMC28666
KEGG pathway glc00071
Organism: Glaciimonas sp. PAMC28666 (Prokaryotes > Bacteria > Betaproteobacteria > Glaciimonas)
Projected from a reference pathway through KEGG orthologs, so not all of it need apply to this organism.
Class: Metabolism > Lipid metabolism

beta-Oxidation (module M00087, complete in this genome)
Step 1: Palmitoyl-CoA => trans-Hexadec-2-enoyl-CoA. Palmitoyl-CoA + FAD <=> trans-Hexadec-2-enoyl-CoA + FADH2 (R01279, EC 1.3.8.7, 1.3.8.8, 1.3.99.-). Catalysed by acyl-CoA dehydrogenase: JQN73_04350, JQN73_04415, JQN73_08955, JQN73_16695, JQN73_16820; long-chain-acyl-CoA dehydrogenase: JQN73_12805; acyl-CoA dehydrogenase: JQN73_13710.
Step 2: trans-Hexadec-2-enoyl-CoA <=> (S)-3-Hydroxyhexadecanoyl-CoA. (S)-3-Hydroxyhexadecanoyl-CoA <=> trans-Hexadec-2-enoyl-CoA + H2O (R04738, EC 4.2.1.17). Catalysed by enoyl-CoA hydratase: JQN73_11845.
Step 3: (S)-3-Hydroxyhexadecanoyl-CoA <=> 3-Oxopalmitoyl-CoA. (S)-3-Hydroxyhexadecanoyl-CoA + NAD+ <=> 3-Oxopalmitoyl-CoA + NADH + H+ (R04737, EC 1.1.1.35). Catalysed by 3-hydroxyacyl-CoA dehydrogenase: JQN73_16875; 3-hydroxyacyl-CoA dehydrogenase: JQN73_04700, JQN73_06085, JQN73_16805, JQN73_21760.
Step 4: 3-Oxopalmitoyl-CoA <=> Tetradecanoyl-CoA + Acetyl-CoA. Tetradecanoyl-CoA + Acetyl-CoA <=> CoA + 3-Oxopalmitoyl-CoA (R03991, EC 2.3.1.16). Catalysed by acetyl-CoA acyltransferase: JQN73_06080.
Step 5: Tetradecanoyl-CoA => trans-Tetradec-2-enoyl-CoA. Tetradecanoyl-CoA + FAD <=> trans-Tetradec-2-enoyl-CoA + FADH2 (R03990, EC 1.3.8.7, 1.3.8.8, 1.3.99.-). Catalysed by acyl-CoA dehydrogenase: JQN73_04350, JQN73_04415, JQN73_08955, JQN73_16695, JQN73_16820; long-chain-acyl-CoA dehydrogenase: JQN73_12805; acyl-CoA dehydrogenase: JQN73_13710.
Step 6: trans-Tetradec-2-enoyl-CoA <=> (S)-3-Hydroxytetradecanoyl-CoA. (S)-3-Hydroxytetradecanoyl-CoA <=> trans-Tetradec-2-enoyl-CoA + H2O (R04740, EC 4.2.1.17). Catalysed by enoyl-CoA hydratase: JQN73_11845.
Step 7: (S)-3-Hydroxytetradecanoyl-CoA <=> 3-Oxotetradecanoyl-CoA. (S)-3-Hydroxytetradecanoyl-CoA + NAD+ <=> 3-Oxotetradecanoyl-CoA + NADH (R04739, EC 1.1.1.35). Catalysed by 3-hydroxyacyl-CoA dehydrogenase: JQN73_16875; 3-hydroxyacyl-CoA dehydrogenase: JQN73_04700, JQN73_06085, JQN73_16805, JQN73_21760.
Step 8: 3-Oxotetradecanoyl-CoA <=> Lauroyl-CoA + Acetyl-CoA. Lauroyl-CoA + Acetyl-CoA <=> CoA + 3-Oxotetradecanoyl-CoA (R03858, EC 2.3.1.16). Catalysed by acetyl-CoA acyltransferase: JQN73_06080.
Step 9: Lauroyl-CoA => 2-trans-Dodecenoyl-CoA. Lauroyl-CoA + FAD <=> 2-trans-Dodecenoyl-CoA + FADH2 (R03857, EC 1.3.8.7, 1.3.8.8, 1.3.99.-). Catalysed by acyl-CoA dehydrogenase: JQN73_04350, JQN73_04415, JQN73_08955, JQN73_16695, JQN73_16820; long-chain-acyl-CoA dehydrogenase: JQN73_12805; acyl-CoA dehydrogenase: JQN73_13710.
Step 10: 2-trans-Dodecenoyl-CoA <=> (S)-3-Hydroxydodecanoyl-CoA. (S)-3-Hydroxydodecanoyl-CoA <=> 2-trans-Dodecenoyl-CoA + H2O (R04170, EC 4.2.1.17). Catalysed by enoyl-CoA hydratase: JQN73_11845.
Step 11: (S)-3-Hydroxydodecanoyl-CoA <=> 3-Oxododecanoyl-CoA. (S)-3-Hydroxydodecanoyl-CoA + NAD+ <=> 3-Oxododecanoyl-CoA + NADH + H+ (R04741, EC 1.1.1.35). Catalysed by 3-hydroxyacyl-CoA dehydrogenase: JQN73_16875; 3-hydroxyacyl-CoA dehydrogenase: JQN73_04700, JQN73_06085, JQN73_16805, JQN73_21760.
Step 12: 3-Oxododecanoyl-CoA <=> Decanoyl-CoA + Acetyl-CoA. Decanoyl-CoA + Acetyl-CoA <=> CoA + 3-Oxododecanoyl-CoA (R04742, EC 2.3.1.16). Catalysed by acetyl-CoA acyltransferase: JQN73_06080.
Step 13: Decanoyl-CoA => trans-Dec-2-enoyl-CoA. Decanoyl-CoA + FAD <=> trans-Dec-2-enoyl-CoA + FADH2 (R04754, EC 1.3.8.7, 1.3.8.8, 1.3.99.-). Catalysed by acyl-CoA dehydrogenase: JQN73_04350, JQN73_04415, JQN73_08955, JQN73_16695, JQN73_16820; long-chain-acyl-CoA dehydrogenase: JQN73_12805; acyl-CoA dehydrogenase: JQN73_13710.
Step 14: trans-Dec-2-enoyl-CoA <=> (S)-Hydroxydecanoyl-CoA. (S)-Hydroxydecanoyl-CoA <=> trans-Dec-2-enoyl-CoA + H2O (R04744, EC 4.2.1.17). Catalysed by enoyl-CoA hydratase: JQN73_11845.
Step 15: (S)-Hydroxydecanoyl-CoA <=> 3-Oxodecanoyl-CoA. (S)-Hydroxydecanoyl-CoA + NAD+ <=> 3-Oxodecanoyl-CoA + NADH + H+ (R04743, EC 1.1.1.35). Catalysed by 3-hydroxyacyl-CoA dehydrogenase: JQN73_16875; 3-hydroxyacyl-CoA dehydrogenase: JQN73_04700, JQN73_06085, JQN73_16805, JQN73_21760.
Step 16: 3-Oxodecanoyl-CoA <=> Octanoyl-CoA + Acetyl-CoA. Octanoyl-CoA + Acetyl-CoA <=> CoA + 3-Oxodecanoyl-CoA (R03778, EC 2.3.1.16). Catalysed by acetyl-CoA acyltransferase: JQN73_06080.
Step 17: Octanoyl-CoA => trans-Oct-2-enoyl-CoA. Octanoyl-CoA + FAD <=> trans-Oct-2-enoyl-CoA + FADH2 (R03777, EC 1.3.8.7, 1.3.8.8, 1.3.99.-). Catalysed by acyl-CoA dehydrogenase: JQN73_04350, JQN73_04415, JQN73_08955, JQN73_16695, JQN73_16820; long-chain-acyl-CoA dehydrogenase: JQN73_12805; acyl-CoA dehydrogenase: JQN73_13710.
Step 18: trans-Oct-2-enoyl-CoA <=> (S)-3-Hydroxyoctanoyl-CoA. (S)-3-Hydroxyoctanoyl-CoA <=> trans-Oct-2-enoyl-CoA + H2O (R04746, EC 4.2.1.17). Catalysed by enoyl-CoA hydratase: JQN73_11845.
Step 19: (S)-3-Hydroxyoctanoyl-CoA <=> 3-Oxooctanoyl-CoA. (S)-3-Hydroxyoctanoyl-CoA + NAD+ <=> 3-Oxooctanoyl-CoA + NADH + H+ (R04745, EC 1.1.1.35). Catalysed by 3-hydroxyacyl-CoA dehydrogenase: JQN73_16875; 3-hydroxyacyl-CoA dehydrogenase: JQN73_04700, JQN73_06085, JQN73_16805, JQN73_21760.
Step 20: 3-Oxooctanoyl-CoA <=> Hexanoyl-CoA + Acetyl-CoA. Hexanoyl-CoA + Acetyl-CoA <=> CoA + 3-Oxooctanoyl-CoA (R04747, EC 2.3.1.16). Catalysed by acetyl-CoA acyltransferase: JQN73_06080.
Step 21: Hexanoyl-CoA => trans-Hex-2-enoyl-CoA. Hexanoyl-CoA + FAD <=> trans-Hex-2-enoyl-CoA + FADH2 (R04751, EC 1.3.8.1, 1.3.8.7, 1.3.8.8, 1.3.99.-). Catalysed by butyryl-CoA dehydrogenase: JQN73_09725, JQN73_16870; acyl-CoA dehydrogenase: JQN73_04350, JQN73_04415, JQN73_08955, JQN73_16695, JQN73_16820; long-chain-acyl-CoA dehydrogenase: JQN73_12805; acyl-CoA dehydrogenase: JQN73_13710.
Step 22: trans-Hex-2-enoyl-CoA <=> (S)-Hydroxyhexanoyl-CoA. (S)-Hydroxyhexanoyl-CoA <=> trans-Hex-2-enoyl-CoA + H2O (R04749, EC 4.2.1.17). Catalysed by enoyl-CoA hydratase: JQN73_11845.
Step 23: (S)-Hydroxyhexanoyl-CoA <=> 3-Oxohexanoyl-CoA. (S)-Hydroxyhexanoyl-CoA + NAD+ <=> 3-Oxohexanoyl-CoA + NADH + H+ (R04748, EC 1.1.1.35). Catalysed by 3-hydroxyacyl-CoA dehydrogenase: JQN73_16875; 3-hydroxyacyl-CoA dehydrogenase: JQN73_04700, JQN73_06085, JQN73_16805, JQN73_21760.
Step 24: 3-Oxohexanoyl-CoA <=> Butanoyl-CoA + Acetyl-CoA. Acetyl-CoA + Butanoyl-CoA <=> CoA + 3-Oxohexanoyl-CoA (R01177, EC 2.3.1.16, 2.3.1.9). Catalysed by acetyl-CoA C-acetyltransferase: JQN73_03230, JQN73_09045, JQN73_12590, JQN73_12760, JQN73_12765, JQN73_16800, JQN73_21765; acetyl-CoA acyltransferase: JQN73_06080.
Step 25: Butanoyl-CoA => Crotonoyl-CoA. Butanoyl-CoA + FAD <=> FADH2 + Crotonoyl-CoA (R01175, EC 1.3.8.1, 1.3.8.7, 1.3.99.-). Catalysed by butyryl-CoA dehydrogenase: JQN73_09725, JQN73_16870; acyl-CoA dehydrogenase: JQN73_04350, JQN73_04415, JQN73_08955, JQN73_16695, JQN73_16820; acyl-CoA dehydrogenase: JQN73_13710.
Step 26: Crotonoyl-CoA <=> (S)-3-Hydroxybutanoyl-CoA. (S)-3-Hydroxybutanoyl-CoA <=> Crotonoyl-CoA + H2O (R03026, EC 4.2.1.17). Catalysed by enoyl-CoA hydratase: JQN73_11845.
Step 27: (S)-3-Hydroxybutanoyl-CoA <=> Acetoacetyl-CoA. (S)-3-Hydroxybutanoyl-CoA + NAD+ <=> Acetoacetyl-CoA + NADH + H+ (R01975, EC 1.1.1.35). Catalysed by 3-hydroxyacyl-CoA dehydrogenase: JQN73_16875; 3-hydroxyacyl-CoA dehydrogenase: JQN73_04700, JQN73_06085, JQN73_16805, JQN73_21760.
Step 28: Acetoacetyl-CoA <=> Acetyl-CoA. 2 Acetyl-CoA <=> CoA + Acetoacetyl-CoA (R00238, EC 2.3.1.16, 2.3.1.9). Catalysed by acetyl-CoA C-acetyltransferase: JQN73_03230, JQN73_09045, JQN73_12590, JQN73_12760, JQN73_12765, JQN73_16800, JQN73_21765; acetyl-CoA acyltransferase: JQN73_06080.

Further reactions
- Hexadecanoic acid <=> Palmitoyl-CoA. ATP + Hexadecanoic acid + CoA <=> AMP + Palmitoyl-CoA + Diphosphate (R01280, EC 6.2.1.3). Catalysed by long-chain-fatty-acid---CoA ligase: JQN73_06820, JQN73_11420, JQN73_21750.
- Glutaryl-CoA => Crotonoyl-CoA. Glutaryl-CoA + FAD <=> FADH2 + Crotonoyl-CoA + CO2 (R02487, EC 1.3.8.6). Catalysed by glutaryl-CoA dehydrogenase: JQN73_16715, JQN73_21790.
- Primary alcohol <=> Aldehyde. Primary alcohol + NAD+ <=> Aldehyde + NADH + H+ (R00623, EC 1.1.1.1). Catalysed by S-(hydroxymethyl)glutathione dehydrogenase / alcohol dehydrogenase: JQN73_10425.
- Oxidized rubredoxin => Reduced rubredoxin. 2 Reduced rubredoxin + NAD+ + H+ <=> 2 Oxidized rubredoxin + NADH (R02000, EC 1.18.1.1). Catalysed by rubredoxin---NAD+ reductase: JQN73_12535.

Modules complete in this genome
- beta-Oxidation, acyl-CoA synthesis (M00086)
- beta-Oxidation (M00087)
